One subsystem of EMBL GEMs Xanthomonas fragariae, a genome-scale metabolic model of Xanthomonas fragariae: 14 reactions and 12 genes.
The model file names no subsystems; reactions are grouped by the subsystem or pathway that their identifiers have in BiGG, VMH, KEGG or MetaCyc, so a group may be only a fragment of its pathway.

reaction | equation | compartment | EC | gene rule | PMID
Glucose 6-phosphate dehydrogenase | D-Glucose 6-phosphate + Nicotinamide adenine dinucleotide phosphate <-> 6-phospho-D-glucono-1,5-lactone + H+ + Nicotinamide adenine dinucleotide phosphate - reduced | cytosol | 1.1.1.49 | WP_002802225.1 or zwf [WP_002809704_1] | -
6-phosphogluconolactonase | 6-phospho-D-glucono-1,5-lactone + H2O -> 6-Phospho-D-gluconate + H+ | cytosol | 3.1.1.31 | pgl [WP_002802238_1] | -
6-phosphogluconate dehydratase | 6-Phospho-D-gluconate -> 2-Dehydro-3-deoxy-D-gluconate 6-phosphate + H2O | cytosol | 4.2.1.12 | WP_002802241.1 | -
2-dehydro-3-deoxy-phosphogluconate aldolase | 2-Dehydro-3-deoxy-D-gluconate 6-phosphate -> Glyceraldehyde 3-phosphate + Pyruvate | cytosol | 4.1.2.55 | PD885_RS12220 [WP_002802242_1] | -
Transaldolase | Glyceraldehyde 3-phosphate + Sedoheptulose 7-phosphate <-> D-Erythrose 4-phosphate + D-Fructose 6-phosphate | cytosol | 2.2.1.2 | WP_002811809.1 | -
Transketolase | D-Erythrose 4-phosphate + D-Xylulose 5-phosphate <-> D-Fructose 6-phosphate + Glyceraldehyde 3-phosphate | cytosol | 2.2.1.1 | tkt [WP_002802476_1] | -
Transketolase | Alpha-D-Ribose 5-phosphate + D-Xylulose 5-phosphate <-> Glyceraldehyde 3-phosphate + Sedoheptulose 7-phosphate | cytosol | 2.2.1.1 | tkt [WP_002802476_1] | -
Phosphofructokinase (s7p) | ATP + Sedoheptulose 7-phosphate -> ADP + H+ + Sedoheptulose 1,7-bisphosphate | cytosol | 2.7.1.11 | PD885_RS16430 [WP_002812512_1] | -
Sedoheptulose-bisphosphatase | H2O + Sedoheptulose 1,7-bisphosphate -> Phosphate + Sedoheptulose 7-phosphate | cytosol | 3.1.3.37 | - | -
Phosphogluconate dehydrogenase | 6-Phospho-D-gluconate + Nicotinamide adenine dinucleotide phosphate -> CO2 + Nicotinamide adenine dinucleotide phosphate - reduced + D-Ribulose 5-phosphate | cytosol | 1.1.1.44 | gnd [WP_002804756_1] | -
Ribulose 5-phosphate 3-epimerase | D-Ribulose 5-phosphate <-> D-Xylulose 5-phosphate | cytosol | 5.1.3.1 | rpe [WP_002808276_1] | -
Ribose-5-phosphate isomerase | Alpha-D-Ribose 5-phosphate <-> D-Ribulose 5-phosphate | cytosol | 5.3.1.6 | rpiA [WP_002812471_1] | -
Glucose 6 phosphate isomerase | D-Glucose 6-phosphate <-> Beta D glucose 6 phosphate | cytosol | 5.3.1.9 | WP_002813721.1 | -
Beta-D-Glucose-6-phosphate NADP+ 1-oxoreductase | Nicotinamide adenine dinucleotide phosphate + Beta D glucose 6 phosphate -> 6-phospho-D-glucono-1,5-lactone + H+ + Nicotinamide adenine dinucleotide phosphate - reduced | cytosol | 1.1.1.49 | WP_002802225.1 or zwf [WP_002809704_1] | -

Subsystem: Pentose phosphate pathway